Archaeosine-tRNA biosynthesis in Methanofollis formosanus

Class: tRNA modification. Proteins placed by automatic annotation (unreviewed entries).

Member: tRNA-guanine(15) transglycosylase (EC 2.4.2.48). Genes: tgtA (E2N92_00285, A0A8G1A002)
  guanosine(15) in tRNA + 7-cyano-7-carbaguanine = 7-cyano-7-carbaguanosine(15) in tRNA + guanine [RHEA:43164]
Other members. Genes: E2N92_00280 (A0A8G1EFL0)
